FMN biosynthesis in Streptococcus sanguinis SK36

Class: Cofactor biosynthesis. Proteins placed by automatic annotation (unreviewed entries).

Sub-pathway: FMN from riboflavin (ATP route)
Step 1 of 1: riboflavin kinase (EC 2.7.1.26); FAD synthase (EC 2.7.7.2). Genes: mreA (SSA_0936, A3CMF3)
  riboflavin + ATP = FMN + ADP + H(+) [RHEA:14357]
  FMN + ATP + H(+) = FAD + diphosphate [RHEA:17237]
